Propanoate degradation in Nonomuraea polychroma

Class: Organic acid metabolism. Proteins placed by automatic annotation (unreviewed entries).

Member: aconitate hydratase (EC 4.2.1.3). Genes: EDD27_5833 (A0A438MBR1)
  citrate = D-threo-isocitrate [RHEA:10336]
Member: 3-isopropylmalate dehydratase (EC 4.2.1.33). Genes: leuC (EDD27_6973, A0A438MEU0)
  (2R,3S)-3-isopropylmalate = (2S)-2-isopropylmalate [RHEA:32287]
